Isopentenyl diphosphate biosynthesis via DXP pathway in Candidatus Frankia alpina

Class: Isoprenoid biosynthesis. Proteins placed by automatic annotation (unreviewed entries).

Sub-pathway: isopentenyl diphosphate from 1-deoxy-D-xylulose 5-phosphate
Step 1 of 6: 1-deoxy-D-xylulose-5-phosphate reductoisomerase (EC 1.1.1.267). Genes: dxr (E7Y31_01520, A0A4S5EUB4)
  2-C-methyl-D-erythritol 4-phosphate + NADP(+) = 1-deoxy-D-xylulose 5-phosphate + NADPH + H(+) [RHEA:13717]
Step 2 of 6: 2-C-methyl-D-erythritol 4-phosphate cytidylyltransferase (EC 2.7.7.60). Genes: ispD (E7Y31_00195, A0A4S5EV03)
  2-C-methyl-D-erythritol 4-phosphate + CTP + H(+) = 4-CDP-2-C-methyl-D-erythritol + diphosphate [RHEA:13429]
Step 3 of 6: 4-(cytidine 5'-diphospho)-2-C-methyl-D-erythritol kinase (EC 2.7.1.148). Genes: ispE (E7Y31_01710, A0A4S5EV60)
  4-CDP-2-C-methyl-D-erythritol + ATP = 4-CDP-2-C-methyl-D-erythritol 2-phosphate + ADP + H(+) [RHEA:18437]
Step 4 of 6: 2-C-methyl-D-erythritol 2,4-cyclodiphosphate synthase (EC 4.6.1.12). Genes: ispF (E7Y31_00190, A0A4S5EV29)
  4-CDP-2-C-methyl-D-erythritol 2-phosphate = 2-C-methyl-D-erythritol 2,4-cyclic diphosphate + CMP [RHEA:23864]
Step 5 of 6: (E)-4-hydroxy-3-methylbut-2-enyl-diphosphate synthase (flavodoxin) (EC 1.17.7.3). Genes: ispG (E7Y31_01530, A0A4S5EVG4)
  (2E)-4-hydroxy-3-methylbut-2-enyl diphosphate + oxidized [flavodoxin] + H2O + 2 H(+) = 2-C-methyl-D-erythritol 2,4-cyclic diphosphate + reduced [flavodoxin] [RHEA:43604]
Step 6 of 6: 4-hydroxy-3-methylbut-2-enyl diphosphate reductase (EC 1.17.7.4). Genes: ispH (E7Y31_04995, A0A4S5ESV7)
  dimethylallyl diphosphate + 2 oxidized [2Fe-2S]-[ferredoxin] + H2O = (2E)-4-hydroxy-3-methylbut-2-enyl diphosphate + 2 reduced [2Fe-2S]-[ferredoxin] + 2 H(+) [RHEA:24825]
  isopentenyl diphosphate + 2 oxidized [2Fe-2S]-[ferredoxin] + H2O = (2E)-4-hydroxy-3-methylbut-2-enyl diphosphate + 2 reduced [2Fe-2S]-[ferredoxin] + 2 H(+) [RHEA:24488]
